Other types of O-glycan biosynthesis - Austrofundulus limnaeus (annual killifish)
KEGG pathway alim00514
Organism: Austrofundulus limnaeus (annual killifish) (Eukaryotes > Animals > Fishes > other Teleostei)
Projected from a reference pathway through KEGG orthologs, so not all of it need apply to this organism.
Class: Metabolism > Glycan biosynthesis and metabolism

O-linked glycosylation is the attachment of monosaccharides to the hydroxyl groups of amino acids, mostly serine and threonine, and is found in eukaryotes, archaea and bacteria. O-glycans exhibit diverse types of modifications where the innermost monosaccharide is N-acetylgalactosamine (map00512), mannose in mammals (map00515), and others (this map) including N-acetylglucosamine, fucose, glucose, galactose, mannose in yeast and arabinose in plants.

## Reactions
  UDP-alpha-D-galactose + Procollagen 5-hydroxy-L-lysine <=> UDP + 5-(D-Galactosyloxy)-L-lysine-procollagen (R03380, EC 2.4.1.50). Catalysed by collagen beta-1,O-galactosyltransferase: colgalt2b (106513860), cercam (106514556), colgalt1a (106529393), 106530366, 106534178; lysyl hydroxylase/galactosyltransferase/glucosyltransferase: plod3 (106511660).
  UDP-glucose + 5-(D-Galactosyloxy)-L-lysine-procollagen <=> UDP + 1,2-D-Glucosyl-5-D-(galactosyloxy)-L-lysine-procollagen (R04491, EC 2.4.1.66). Catalysed by lysyl hydroxylase/galactosyltransferase/glucosyltransferase: plod3.
  UDP-N-acetyl-D-galactosamine + [Protein]-L-serine <=> UDP + Tn antigen (R05907, EC 2.4.1.41). Catalysed by polypeptide N-acetylgalactosaminyltransferase: 106511088, galnt3 (106512935), galnt2 (106513133), 106514806, galnt12 (106515740), galnt5 (106523313), galnt13 (106523317), 106524251, galnt6 (106525191), galnt1 (106527094), 106527170, galnt9 (106527887), galnt7 (106529693), 106529706, galnt18b (106531158), galnt14 (106531773), 106532316, 106535964, galnt17 (106536305), galnt11 (106536383), galnt4 (106536943), 106537010, 106537027, 106537038, 106537139.
  UDP-D-galactose + Tn antigen <=> UDP + Thomsen-Friedenreich antigen (R05908, EC 2.4.1.122). Catalysed by glycoprotein-N-acetylgalactosamine 3-beta-galactosyltransferase: c1galt1lb (106518033), c1galt1la (106524958), c1galt1a (106525305); C1GALT1-specific chaperone 1: c1galt1c1 (106514755).
  Dolichyl phosphate D-mannose + [Protein]-L-serine <=> Dolichyl phosphate + G13027 (R07620, EC 2.4.1.109). Catalysed by dolichyl-phosphate-mannose-protein mannosyltransferase: pomt2 (106520384), pomt1 (106532137).
  UDP-D-xylose + G13051 <=> UDP + G03532 (R09290, EC 2.4.2.42). Catalysed by UDP-D-xylose:beta-D-glucoside alpha-1,3-D-xylosyltransferase: gxylt1b (106523531), gxylt1a (106526267), gxylt2 (106533485).
  GDP-L-fucose + [Protein]-L-serine <=> GDP + G13052 (R09295, EC 2.4.1.221). Catalysed by peptide-O-fucosyltransferase: pofut1 (106523037), pofut2 (106527446).
  UDP-N-acetyl-D-glucosamine + G13052 <=> UDP + G13053 (R09296, EC 2.4.1.222). Catalysed by fringe: lfng (106522721), mfng (106527238), rfng (106532938), lfng (106537334).
  CMP-N-acetylneuraminate + G13054 <=> CMP + G05914 (R09297, EC 2.4.3.6). Catalysed by N-acetyllactosaminide alpha-2,3-sialyltransferase (sialyltransferase 6): st3gal3b (106531421), 106531979.
  CMP-N-acetylneuraminate + G13054 <=> CMP + G10982 (R09298, EC 2.4.3.1). Catalysed by beta-galactoside alpha-2,6-sialyltransferase (sialyltransferase 1): st6gal1 (106514661); beta-galactoside alpha-2,6-sialyltransferase (sialyltransferase 2): st6gal2a (106519824).
  UDP-D-galactose + G13053 <=> UDP + G13054 (R09299, EC 2.4.1.-). Catalysed by beta-1,4-galactosyltransferase 1: 106517566, 106531648, b4galt1l (106533299); beta-1,4-galactosyltransferase 2: b4galt2 (106532850); beta-1,4-galactosyltransferase 3: si:dkey-199f5.8 (106514409), b4galt3 (106523994).
  UDP-N-acetyl-D-glucosamine + [Protein]-L-serine <=> UDP + G12573 (R09304, EC 2.4.1.255). Catalysed by protein O-GlcNAc transferase: ogt.1 (106515959); EGF domain-specific O-GlcNAc transferase: eogt (106518517).
  UDP-D-glucose + [Protein]-L-serine <=> UDP + G13051 (R09315, EC 2.4.1.376). Catalysed by EGF-domain serine glucosyl/xylosyltransferase: poglut1 (106519172).
  UDP-D-glucose + G13052 <=> UDP + G10981 (R09316, EC 2.4.1.-). Catalysed by UDP-glucose:O-linked fucose beta-1,3-glucosyltransferase: b3glctb (106514178), b3glcta (106521522).
  UDP-D-xylose + G03532 <=> UDP + G10913 (R12637, EC 2.4.2.62). Catalysed by xylosyl alpha-1,3-xylosyltransferase: xxylt1 (106511148).

## Other genes on the map
  pofut4 (106515963): alpha-(1,3)-fucosyltransferase 11 [K11257; EC 2.4.1.221]
